Histidine biosynthesis in Zobellella denitrificans F13-1

Genome GCF_002407485.1 (Gammaproteobacteria); 11 of 11 orthologous groups present.

- PrsA, Phosphoribosylpyrophosphate synthetase (COG0462; EC 2.7.6.1): AN401_RS13725 (WP_094039766.1, 315 aa), AN401_RS18350 (WP_096780133.1, 296 aa)
  D-ribose 5-phosphate + ATP = 5-phospho-alpha-D-ribose 1-diphosphate + AMP + H(+)
- HisG, ATP phosphoribosyltransferase (COG0040; EC 2.4.2.17): AN401_RS09675 (WP_096780348.1, 298 aa)
  1-(5-phospho-beta-D-ribosyl)-ATP + diphosphate = 5-phospho-alpha-D-ribose 1-diphosphate + ATP
- HisI2, Phosphoribosyl-ATP pyrophosphohydrolase (COG0140; EC 3.6.1.31): AN401_RS09710 (WP_096779201.1, 201 aa)
  1-(5-phospho-beta-D-ribosyl)-ATP + H2O = 1-(5-phospho-beta-D-ribosyl)-5'-AMP + diphosphate + H(+)
- HisI1, Phosphoribosyl-AMP cyclohydrolase (COG0139; EC 3.5.4.19): AN401_RS09710 (WP_096779201.1, 201 aa)
  1-(5-phospho-beta-D-ribosyl)-5'-AMP + H2O = 1-(5-phospho-beta-D-ribosyl)-5-[(5-phospho-beta-D-ribosylamino)methylideneamino]imidazole-4-carboxamide
- HisA, Phosphoribosylformimino-5-aminoimidazole carboxamide ribonucleotide (ProFAR) isomerase (COG0106; EC 5.3.1.16): AN401_RS09700 (WP_094038175.1, 245 aa)
  1-(5-phospho-beta-D-ribosyl)-5-[(5-phospho-beta-D-ribosylamino)methylideneamino]imidazole-4-carboxamide = 5-[(5-phospho-1-deoxy-D-ribulos-1-ylimino)methylamino]-1-(5-phospho-beta-D-ribosyl)imidazole-4-carboxamide
- HisF, Imidazole glycerol-phosphate, synthase subunit (COG0107; EC 4.3.2.10): AN401_RS09705 (WP_094038174.1, 257 aa)
  5-[(5-phospho-1-deoxy-D-ribulos-1-ylimino)methylamino]-1-(5-phospho-beta-D-ribosyl)imidazole-4-carboxamide + L-glutamine = D-erythro-1-(imidazol-4-yl)glycerol 3-phosphate + 5-amino-1-(5-phospho-beta-D-ribosyl)imidazole-4-carboxamide + L-glutamate + H(+)
- HisH, Imidazole glycerol-phosphate synthase, glutamine amidotransferase subunit (COG0118; EC 4.3.2.10): AN401_RS09695 (WP_094038176.1, 196 aa)
  5-[(5-phospho-1-deoxy-D-ribulos-1-ylimino)methylamino]-1-(5-phospho-beta-D-ribosyl)imidazole-4-carboxamide + L-glutamine = D-erythro-1-(imidazol-4-yl)glycerol 3-phosphate + 5-amino-1-(5-phospho-beta-D-ribosyl)imidazole-4-carboxamide + L-glutamate + H(+)
- HisB2, Imidazole glycerol-phosphate dehydratase (COG0131; EC 4.2.1.19): AN401_RS09690 (WP_096779200.1, 356 aa)
  D-erythro-1-(imidazol-4-yl)glycerol 3-phosphate = 3-(imidazol-4-yl)-2-oxopropyl phosphate + H2O
- HisB1/GmhB, Histidinol phosphatase, HAD superfamily (COG0241; EC 3.1.3.15): AN401_RS01580 (WP_096778364.1, 185 aa), AN401_RS09690 (WP_096779200.1, 356 aa)
  L-histidinol phosphate + H2O = L-histidinol + phosphate
- HIS2, Histidinol phosphatase, PHP family (COG1387; EC 3.1.3.15): AN401_RS01900 (WP_094038923.1, 247 aa)
  L-histidinol phosphate + H2O = L-histidinol + phosphate
- HisD, Histidinol dehydrogenase (COG0141; EC 1.1.1.23): AN401_RS09680 (WP_094038179.1, 430 aa)
  L-histidinol + 2 NAD(+) + H2O = L-histidine + 2 NADH + 3 H(+)
